Organism: Zea mays CML333
Source: MaizeGDB_E2P2_CML333 E2P2 pathway table (computationally predicted pathway/genome database)

Steps:
1. D-myo-inositol (1,4,5)-trisphosphate + ATP => H+ + D-myo-inositol (1,4,5,6)-tetrakisphosphate + ADP (EC 2.7.1.151)
   no enzyme is linked to this step in the database
2. D-myo-inositol (1,4,5,6)-tetrakisphosphate + ATP => H+ + D-myo-inositol 1,3,4,5,6-pentakisphosphate + ADP (EC 2.7.1.151)
   enzyme: inositol-polyphosphate multikinase, encoded by Zm00026ab076310, Zm00026ab244850, Zm00026ab286900, Zm00026ab387950, Zm00026ab398980
3. ATP + D-myo-inositol 1,3,4,5,6-pentakisphosphate => ADP + phytate + H+ (EC 2.7.1.158)
   enzyme: inositol-pentakisphosphate 2-kinase, encoded by Zm00026ab006970, Zm00026ab067560, Zm00026ab435850
4. D-myo-inositol (1,4,5,6)-tetrakisphosphate + ATP => H+ + D-myo-inositol (1,2,4,5,6)-pentakisphosphate + ADP (EC 2.7.1)
   no enzyme is linked to this step in the database
   follows step 1

Genes (8): Zm00026ab076310, Zm00026ab244850, Zm00026ab286900, Zm00026ab387950, Zm00026ab398980, Zm00026ab006970, Zm00026ab067560, Zm00026ab435850

This is the pathway lipid-dependent phytate biosynthesis I (via Ins(1,4,5)P3)

Identifier: PWY-4541
Synonyms: lipid-dependent phytic acid biosynthesis I (via Ins(1,4,5)P3); lipid-dependent InsP6 biosynthesis I (via Ins(1,4,5)P3)
Pathway class: Cyclitol Degradation; Cyclitols Biosynthesis
Linked pathways: D-myo-inositol 1,3,4,5,6-pentakisphosphate -> lipid-dependent phytate biosynthesis II (via Ins(1,3,4)P3); D-myo-inositol (1,4,5)-trisphosphate -> phospholipases

Summary (from the reference record of this pathway):
General Information: Phytate (phytic acid) is the most abundant myo-inositol phosphate (hexakisphosphate) in plant cells. Phytate serves as a storage form of myo-inositol, phosphate and mineral nutrients for utilization during seed germination and seedling growth. It is deposited within single-membrane storage organelles referred to as protein bodies and is usually present as mixed complexes with minerals (K+, Mg2+, Ca2+, Fe2+, Zn2+) known as phytin [PMID 11590064, 8744268]. Up to 80% of the total seed phosphorus is stored in phytin [PMID 15700415]. Although phytate is found in large quantities in seeds, it is also present in other plant tissues and organs such as pollen, roots, tuber and turions (for review see [PMID 14568069]). The potential of phytate to form very stable complexes with mineral and proteins confers upon this molecule its notorious antinutritional properties. Humans and monogastric animals lack the hydrolytic phytases in their digestive tract. Therefore, the high concentrations of phytate in food grains and its ability to chelate mineral cations compromise mineral absorption. Undigested phytate in animal waste also contributes to eutrophication and environmental phosphorus pollution [PMID 11590064, 11906835]. Currently, little is known of the biosynthesis of phytate. There appears to be several routes of synthesis: a lipid-dependent route which uses Ins(1,4,5)P3 produced from phosphatidylinositol 4,5-biphosphate hydrolysis by phospholipase C (see phospholipases), and a lipid-independent route relying on the phosphorylation of myo-inositol or Ins(3)P. This Pathway in Plants: In this pathway, phytate is obtained from the successive phosphorylation of Ins(1,4,5)P3. This latter compound is released from PtdIns(4,5)P2 (phosphatidylinositol 4,5-biphosphate) by the action of a specific phospholipase C. The following phosphorylation steps are catalyzed by two enzymes: an Ins(1,4,5)P3 3-/5-/6-kinase, which in Arabidopsis thaliana is encoded by two genes, AtIPK2α andAtIPK2β; and an inositol polyphosphate 2-kinase, encoded by the Arabidopsis AtIPK1 gene. All of these proteins can catalyze the conversion of several inositol phosphates.
